Gluconeogenesis in Lysinibacter HNR

Genome GCF_029760935.1 (Actinomycetota); 2 of 6 orthologous groups present.

- PckG, Phosphoenolpyruvate carboxykinase, GTP-dependent (COG1274; EC 4.1.1.32): FrondiHNR_RS04815 (WP_279354115.1, 629 aa)
- SuhB, Archaeal fructose-1,6-bisphosphatase (COG0483; EC 3.1.3.11): FrondiHNR_RS09330 (WP_279352501.1, 273 aa), FrondiHNR_RS09445 (WP_279352522.1, 296 aa)
Not found in this genome: PpsA (COG0574), PckA (COG1866), Fbp (COG0158), FbpC (COG3855)
